Organism: Alloacidobacterium dinghuense 4Y35, genome GCF_014274465.1 (Acidobacteriota); 21 of 21 orthologous groups of one pathway present.

- RpsA, Ribosomal protein S1 (COG0539): H7849_RS07130 (WP_186745264.1, 568 aa), H7849_RS22795 (WP_186742782.1, 631 aa)
- RpsB, Ribosomal protein S2 (COG0052): H7849_RS25015 (WP_186743164.1, 298 aa)
- RpsC, Ribosomal protein S3 (COG0092): H7849_RS17855 (WP_186741223.1, 223 aa)
- RpsD, Ribosomal protein S4 or related protein (COG0522): H7849_RS17750 (WP_186741191.1, 209 aa)
- RpsE, Ribosomal protein S5 (COG0098): H7849_RS17800 (WP_222439678.1, 169 aa)
- RpsF, Ribosomal protein S6 (COG0360): H7849_RS18685 (WP_186741490.1, 137 aa)
- RpsG, Ribosomal protein S7 (COG0049): H7849_RS17905 (WP_186741236.1, 156 aa)
- RpsH, Ribosomal protein S8 (COG0096): H7849_RS17815 (WP_186741207.1, 132 aa)
- RpsI, Ribosomal protein S9 (COG0103): H7849_RS25010 (WP_186743163.1, 131 aa)
- RpsJ, Ribosomal protein S10 (COG0051): H7849_RS17890 (WP_050059838.1, 105 aa)
- RpsK, Ribosomal protein S11 (COG0100): H7849_RS17755 (WP_186741193.1, 140 aa)
- RpsL, Ribosomal protein S12 (COG0048): H7849_RS17910 (WP_186741238.1, 131 aa)
- RpsM, Ribosomal protein S13 (COG0099): H7849_RS17760 (WP_186741195.1, 128 aa)
- RpsN, Ribosomal protein S14 (COG0199): H7849_RS17820 (WP_186741209.1, 61 aa)
- RpsO, Ribosomal protein S15P/S13E (COG0184): H7849_RS12220 (WP_186746870.1, 88 aa)
- RpsP, Ribosomal protein S16 (COG0228): H7849_RS26190 (WP_186743376.1, 80 aa)
- RpsQ, Ribosomal protein S17 (COG0186): H7849_RS17840 (WP_186741217.1, 104 aa)
- RpsR, Ribosomal protein S18 (COG0238): H7849_RS18690 (WP_186741492.1, 111 aa)
- RpsS, Ribosomal protein S19 (COG0185): H7849_RS17865 (WP_158749670.1, 95 aa)
- RpsT, Ribosomal protein S20 (COG0268): H7849_RS16290 (WP_186740724.1, 92 aa)
- RpsU, Ribosomal protein S21 (COG0828): H7849_RS23310 (WP_129207262.1, 65 aa)

Pathway or system: Ribosome 30S subunit.
